A KEGG organism pathway
Organism: Candidatus Nitrosotenuis sp. DW1 (Prokaryotes > Archaea > Nitrososphaerota > Nitrosotenuis)
The steps and any description are KEGG's general ones. This genome's genes are matched to them by orthology.

[Reactions]
  L-Tyrosine => L-Tyrosyl-tRNA(Tyr). ATP + L-Tyrosine + tRNA(Tyr) <=> AMP + Diphosphate + L-Tyrosyl-tRNA(Tyr) (R02918, EC 6.1.1.1). Catalysed by tyrosyl-tRNA synthetase: DSQ19_00200.
  L-Alanine => L-Alanyl-tRNA. ATP + L-Alanine + tRNA(Ala) <=> AMP + Diphosphate + L-Alanyl-tRNA (R03038, EC 6.1.1.7). Catalysed by alanyl-tRNA synthetase: DSQ19_01980.
  L-Arginine => L-Arginyl-tRNA(Arg). ATP + L-Arginine + tRNA(Arg) <=> AMP + Diphosphate + L-Arginyl-tRNA(Arg) (R03646, EC 6.1.1.19). Catalysed by arginyl-tRNA synthetase: DSQ19_03835.
  L-Aspartate => L-Aspartyl-tRNA(Asn). ATP + L-Aspartate + tRNA(Asn) <=> AMP + Diphosphate + L-Aspartyl-tRNA(Asn) (R03647, EC 6.1.1.23). Catalysed by nondiscriminating aspartyl-tRNA synthetase: DSQ19_05200, DSQ19_06215.
  L-Asparaginyl-tRNA(Asn) => L-Aspartyl-tRNA(Asn). L-Asparaginyl-tRNA(Asn) + L-Glutamate + Orthophosphate + ADP <=> L-Aspartyl-tRNA(Asn) + L-Glutamine + ATP + H2O (R04212, EC 6.3.5.6). Catalysed by aspartyl-tRNA(Asn)/glutamyl-tRNA(Gln) amidotransferase subunit A: gatA (DSQ19_05190); aspartyl-tRNA(Asn)/glutamyl-tRNA(Gln) amidotransferase subunit B: DSQ19_05185; aspartyl-tRNA(Asn)/glutamyl-tRNA(Gln) amidotransferase subunit C: DSQ19_05195.
  L-Cysteine => L-Cysteinyl-tRNA(Cys). ATP + L-Cysteine + tRNA(Cys) <=> AMP + Diphosphate + L-Cysteinyl-tRNA(Cys) (R03650, EC 6.1.1.16). Catalysed by cysteinyl-tRNA synthetase: DSQ19_05825.
  Glutaminyl-tRNA => L-Glutamyl-tRNA(Gln). Glutaminyl-tRNA + L-Glutamate + Orthophosphate + ADP <=> L-Glutamyl-tRNA(Gln) + L-Glutamine + ATP + H2O (R03905, EC 6.3.5.7). Catalysed by aspartyl-tRNA(Asn)/glutamyl-tRNA(Gln) amidotransferase subunit A: gatA; aspartyl-tRNA(Asn)/glutamyl-tRNA(Gln) amidotransferase subunit B: DSQ19_05185; aspartyl-tRNA(Asn)/glutamyl-tRNA(Gln) amidotransferase subunit C: DSQ19_05195; glutamyl-tRNA(Gln) amidotransferase subunit E: DSQ19_09930.
  Glycine => Glycyl-tRNA(Gly). ATP + Glycine + tRNA(Gly) <=> AMP + Diphosphate + Glycyl-tRNA(Gly) (R03654, EC 6.1.1.14). Catalysed by glycyl-tRNA synthetase: glyS (DSQ19_10135).
  L-Histidine => L-Histidyl-tRNA(His). ATP + L-Histidine + tRNA(His) <=> AMP + Diphosphate + L-Histidyl-tRNA(His) (R03655, EC 6.1.1.21). Catalysed by histidyl-tRNA synthetase: hisS (DSQ19_08980).
  L-Isoleucine => L-Isoleucyl-tRNA(Ile). ATP + L-Isoleucine + tRNA(Ile) <=> AMP + Diphosphate + L-Isoleucyl-tRNA(Ile) (R03656, EC 6.1.1.5). Catalysed by isoleucyl-tRNA synthetase: DSQ19_06550.
  L-Lysine => L-Lysyl-tRNA. ATP + L-Lysine + tRNA(Lys) <=> AMP + Diphosphate + L-Lysyl-tRNA (R03658, EC 6.1.1.6). Catalysed by lysyl-tRNA synthetase, class I: lysS (DSQ19_03395).
  L-Methionine => L-Methionyl-tRNA. ATP + L-Methionine + tRNA(Met) <=> AMP + Diphosphate + L-Methionyl-tRNA (R03659, EC 6.1.1.10). Catalysed by methionyl-tRNA synthetase: DSQ19_05805.
  L-Phenylalanine => L-Phenylalanyl-tRNA(Phe). ATP + L-Phenylalanine + tRNA(Phe) <=> AMP + Diphosphate + L-Phenylalanyl-tRNA(Phe) (R03660, EC 6.1.1.20). Catalysed by phenylalanyl-tRNA synthetase alpha chain: DSQ19_08365; phenylalanyl-tRNA synthetase beta chain: DSQ19_08360.
  L-Proline => L-Prolyl-tRNA(Pro). ATP + L-Proline + tRNA(Pro) <=> AMP + Diphosphate + L-Prolyl-tRNA(Pro) (R03661, EC 6.1.1.15). Catalysed by prolyl-tRNA synthetase: DSQ19_03740.
  L-Serine => L-Seryl-tRNA(Ser). ATP + L-Serine + tRNA(Ser) <=> AMP + Diphosphate + L-Seryl-tRNA(Ser) (R03662, EC 6.1.1.11). Catalysed by seryl-tRNA synthetase: DSQ19_08510.
  L-Threonine => L-Threonyl-tRNA(Thr). ATP + L-Threonine + tRNA(Thr) <=> AMP + Diphosphate + L-Threonyl-tRNA(Thr) (R03663, EC 6.1.1.3). Catalysed by threonyl-tRNA synthetase: DSQ19_05450.
  L-Tryptophan => L-Tryptophanyl-tRNA(Trp). ATP + L-Tryptophan + tRNA(Trp) <=> AMP + Diphosphate + L-Tryptophanyl-tRNA(Trp) (R03664, EC 6.1.1.2). Catalysed by tryptophanyl-tRNA synthetase: DSQ19_08370.
  L-Valine => L-Valyl-tRNA(Val). ATP + L-Valine + tRNA(Val) <=> AMP + Diphosphate + L-Valyl-tRNA(Val) (R03665, EC 6.1.1.9). Catalysed by valyl-tRNA synthetase: DSQ19_08225.
  L-Aspartate => L-Aspartyl-tRNA(Asp). tRNA(Asp) + L-Aspartate + ATP <=> L-Aspartyl-tRNA(Asp) + Diphosphate + AMP (R05577, EC 6.1.1.23). Catalysed by nondiscriminating aspartyl-tRNA synthetase: DSQ19_05200, DSQ19_06215.
  L-Glutamate => L-Glutamyl-tRNA(Glu). tRNA(Glu) + L-Glutamate + ATP <=> L-Glutamyl-tRNA(Glu) + Diphosphate + AMP (R05578, EC 6.1.1.17). Catalysed by glutamyl-tRNA synthetase: DSQ19_01705.
  L-Serine => L-Seryl-tRNA(Sec). ATP + L-Serine + tRNA(Sec) <=> AMP + Diphosphate + L-Seryl-tRNA(Sec) (R08218, EC 6.1.1.11). Catalysed by seryl-tRNA synthetase: DSQ19_08510.

[Other genes on the map]
  DSQ19_08395: tRNA-Ala [K14218]
  DSQ19_08895: tRNA-Ala [K14218]
  DSQ19_09075: tRNA-Ala [K14218]
  DSQ19_01540: tRNA-Arg [K14219]
  DSQ19_02875: tRNA-Arg [K14219]
  DSQ19_09515: tRNA-Arg [K14219]
  DSQ19_04700: tRNA-Asn [K14220]
  DSQ19_08830: tRNA-Asp [K14221]
  DSQ19_08065: tRNA-Cys [K14222]
  DSQ19_09975: tRNA-Gln [K14223]
  DSQ19_02395: tRNA-Glu [K14224]
  DSQ19_00835: tRNA-Gly [K14225]
  DSQ19_10100: tRNA-Gly [K14225]
  DSQ19_01625: tRNA-His [K14226]
  DSQ19_08405: tRNA-Ile [K14227]
  DSQ19_01755: tRNA-Leu [K14228]
  DSQ19_02540: tRNA-Leu [K14228]
  DSQ19_09030: tRNA-Leu [K14228]
  DSQ19_09940: tRNA-Leu [K14228]
  DSQ19_09450: tRNA-Lys [K14229]
  DSQ19_08700: tRNA-Met [K14230]
  DSQ19_05140: tRNA-Phe [K14231]
  DSQ19_03505: tRNA-Pro [K14232]
  DSQ19_08905: tRNA-Pro [K14232]
  DSQ19_10445: tRNA-Pro [K14232]
  DSQ19_02140: tRNA-Ser [K14233]
  DSQ19_04040: tRNA-Ser [K14233]
  DSQ19_07755: tRNA-Ser [K14233]
  DSQ19_08965: tRNA-Ser [K14233]
  DSQ19_06685: tRNA-Thr [K14234]
  DSQ19_08095: tRNA-Thr [K14234]
  DSQ19_08430: tRNA-Thr [K14234]
  DSQ19_00115: tRNA-Val [K14237]
  DSQ19_09370: tRNA-Val [K14237]

Name of this pathway: Aminoacyl-tRNA biosynthesis - Candidatus Nitrosotenuis sp. DW1
KEGG pathway niu00970
Class: Genetic Information Processing > Translation
